Pathway: Glycerophospholipid metabolism - Natrialba magadii
KEGG pathway nmg00564
Organism: Natrialba magadii (Prokaryotes > Archaea > Methanobacteriota > Natrialba)
Projected from a reference pathway through KEGG orthologs, so not all of it need apply to this organism.
Class: Metabolism > Lipid metabolism

## Reactions
  sn-Glycerol 3-phosphate <=> Glycerone phosphate. sn-Glycerol 3-phosphate + FAD <=> Glycerone phosphate + FADH2 (R00848, EC 1.1.5.3). Catalysed by glycerol-3-phosphate dehydrogenase: glpA1 (Nmag_0933), glpA2 (Nmag_3076); glycerol-3-phosphate dehydrogenase subunit B: glpB (Nmag_0932); glycerol-3-phosphate dehydrogenase subunit C: glpC (Nmag_0931).

## Modules complete in this genome
  Phosphatidylcholine (PC) biosynthesis, PE => PC (M00091)
